Organism: Zea mays
Source: MapMan bin assignment (PLAZA 5.0)

Genes assigned to this bin (1):
- LOC100274171 (SH3 domain-containing protein)

MapMan bin: Vesicle trafficking > post-Golgi trafficking > clathrin coated vesicle (CCV) machinery > TPLATE cargo co-adaptor complex > component TASH3
Identifier: 22.3.1.7.5
Parent bin: Vesicle trafficking > post-Golgi trafficking > clathrin coated vesicle (CCV) machinery > TPLATE cargo co-adaptor complex
